# External stimuli response > pathogen > pattern-triggered immunity (PTI) network > bacterial elicitor response

Organism: Triticum dicoccoides
Source: MapMan bin assignment (PLAZA 5.0)

External stimuli response > pathogen > pattern-triggered immunity (PTI) network > bacterial elicitor response > FLS2-BAK1 flagellin receptor complex (13):
LOC119285273 LOC119290830 LOC119303823 LOC119312530 LOC119316892 LOC119324428 LOC119329279 LOC119336464 LOC119355357 LOC119356487 LOC119365677 TRIDC3AG075040 TRIDC3BG086430

External stimuli response > pathogen > pattern-triggered immunity (PTI) network > bacterial elicitor response > protein kinase (BSK1) (4):
- LOC119291889 (serine/threonine-protein kinase BSK1-2-like)
- LOC119304005 (serine/threonine-protein kinase BSK1-2-like)
- TRIDC1BG036260
- TRIDC1AG030750

External stimuli response > pathogen > pattern-triggered immunity (PTI) network > bacterial elicitor response > protein kinase (PCRK) (6):
- TRIDC2AG073580
- LOC119331989 (serine/threonine-protein kinase PCRK1-like)
- LOC119267734 (serine/threonine-protein kinase PCRK1-like)
- TRIDC6BG068950
- TRIDC2BG080270
- LOC119318554 (serine/threonine-protein kinase PCRK1-like)

Identifier: 26.9.1.1
Parent bin: External stimuli response > pathogen > pattern-triggered immunity (PTI) network
Child terms with annotated genes: External stimuli response > pathogen > pattern-triggered immunity (PTI) network > bacterial elicitor response > FLS2-BAK1 flagellin receptor complex (13); External stimuli response > pathogen > pattern-triggered immunity (PTI) network > bacterial elicitor response > protein kinase (BSK1) (4); External stimuli response > pathogen > pattern-triggered immunity (PTI) network > bacterial elicitor response > protein kinase (PCRK) (6)
